Arginine biosynthesis - Atlantibacter hermannii
KEGG pathway ahn00220
Organism: Atlantibacter hermannii (Prokaryotes > Bacteria > Enterobacteria > Atlantibacter)
The steps and any description are KEGG's general ones. This genome's genes are matched to them by orthology.
Class: Metabolism > Amino acid metabolism

[Ornithine biosynthesis, glutamate => ornithine (module M00028, complete in this genome)]
(1) L-Glutamate => N-Acetyl-L-glutamate. Acetyl-CoA + L-Glutamate <=> CoA + N-Acetyl-L-glutamate (R00259, EC 2.3.1.1). Catalysed by amino-acid N-acetyltransferase: argA (NCTC12129_04006).
(2) N-Acetyl-L-glutamate => N-Acetyl-L-glutamate 5-phosphate. ATP + N-Acetyl-L-glutamate <=> ADP + N-Acetyl-L-glutamate 5-phosphate (R02649, EC 2.7.2.8). Catalysed by acetylglutamate kinase: argB (NCTC12129_04810).
(3) N-Acetyl-L-glutamate 5-phosphate => N-Acetyl-L-glutamate 5-semialdehyde. N-Acetyl-L-glutamate 5-semialdehyde + Orthophosphate + NADP+ <=> N-Acetyl-L-glutamate 5-phosphate + NADPH + H+ (R03443, EC 1.2.1.38). Catalysed by N-acetyl-gamma-glutamyl-phosphate reductase: argC (NCTC12129_04811).
(4) N-Acetyl-L-glutamate 5-semialdehyde => N-Acetylornithine. N-Acetylornithine + 2-Oxoglutarate <=> N-Acetyl-L-glutamate 5-semialdehyde + L-Glutamate (R02283, EC 2.6.1.11). Catalysed by acetylornithine/N-succinyldiaminopimelate aminotransferase: argD (NCTC12129_00416).
(5) N-Acetylornithine => L-Ornithine. N-Acetylornithine + H2O <=> Acetate + L-Ornithine (R00669, EC 3.5.1.16). Catalysed by acetylornithine deacetylase: argE_3 (NCTC12129_04812), argE_4 (NCTC12129_04813).

[Arginine biosynthesis, ornithine => arginine (module M00844, complete in this genome)]
(1) Carbamoyl phosphate + L-Ornithine => L-Citrulline. Carbamoyl phosphate + L-Ornithine <=> Orthophosphate + L-Citrulline (R01398, EC 2.1.3.3). Catalysed by ornithine carbamoyltransferase: argF (NCTC12129_00585).
(2) L-Citrulline + L-Aspartate => N-(L-Arginino)succinate. ATP + L-Citrulline + L-Aspartate <=> AMP + Diphosphate + N-(L-Arginino)succinate (R01954, EC 6.3.4.5). Catalysed by argininosuccinate synthase: argG (NCTC12129_04809).
(3) N-(L-Arginino)succinate => L-Arginine + Fumarate. N-(L-Arginino)succinate <=> Fumarate + L-Arginine (R01086, EC 4.3.2.1). Catalysed by argininosuccinate lyase: argH (NCTC12129_04808).

[Ornithine-ammonia cycle (module M00978, partly present)]
(1) Ammonia => L-Glutamine. ATP + L-Glutamate + Ammonia <=> ADP + Orthophosphate + L-Glutamine (R00253, EC 6.3.1.2). Catalysed by glutamine synthetase: glnA (NCTC12129_04960).
(2) L-Glutamine => Carbamoyl phosphate. 2 ATP + L-Glutamine + HCO3- + H2O <=> 2 ADP + Orthophosphate + L-Glutamate + Carbamoyl phosphate (R00575, EC 6.3.5.5). Catalysed by carbamoyl-phosphate synthase large subunit: carB (NCTC12129_04230); carbamoyl-phosphate synthase small subunit: carA (NCTC12129_04231).
(3) Carbamoyl phosphate => L-Citrulline. Reaction R01398 (argF), as in step 1 of module M00844.
(4) L-Citrulline => N-(L-Arginino)succinate. Reaction R01954 (argG), as in step 2 of module M00844.
(5) N-(L-Arginino)succinate => L-Arginine. Reaction R01086 (argH), as in step 3 of module M00844.
(6) L-Arginine => CO2 + Ammonia. Reaction R13308. No gene is listed for this step.

[Further reactions]
  N-Acetyl-L-citrulline => L-Citrulline. N-Acetyl-L-citrulline + H2O <=> Acetate + L-Citrulline (R09107, EC 3.5.1.16). Catalysed by acetylornithine deacetylase: argE_3, argE_4.
  Ammonia <=> Carbamoyl phosphate. ATP + Ammonia + HCO3- <=> ADP + Carbamoyl phosphate + H2O (R00150, EC 2.7.2.2). Catalysed by carbamate kinase: ybl185 (NCTC12129_00164), arcC (NCTC12129_04056).
  L-Glutamate <=> Ammonia. L-Glutamate + NADP+ + H2O <=> 2-Oxoglutarate + Ammonia + NADPH + H+ (R00248, EC 1.4.1.4). Catalysed by glutamate dehydrogenase (NADP+): gdhA (NCTC12129_02262).
  L-Glutamine => Ammonia. L-Glutamine + H2O <=> L-Glutamate + Ammonia (R00256, EC 3.5.1.2, 6.3.5.5). Catalysed by glutaminase: glsA2 (NCTC12129_02624); carbamoyl-phosphate synthase large subunit: carB; carbamoyl-phosphate synthase small subunit: carA.
  Urea <=> Urea-1-carboxylate. ATP + Urea + HCO3- <=> ADP + Orthophosphate + Urea-1-carboxylate (R00774, EC 6.3.4.6). Catalysed by urea/guanidine carboxylase: accC_1 (NCTC12129_00122), accC_3 (NCTC12129_02476), oadA (NCTC12129_02477).
  Urea-1-carboxylate => CO2. Urea-1-carboxylate + H2O <=> 2 CO2 + 2 Ammonia (R00005, EC 3.5.1.54). Catalysed by allophanate hydrolase: gatA_1 (NCTC12129_02474), gatA_2 (NCTC12129_02475).
  2-Oxoglutarate => L-Glutamate. L-Alanine + 2-Oxoglutarate <=> Pyruvate + L-Glutamate (R00258, EC 2.6.1.2). Catalysed by alanine-synthesizing transaminase: NCTC12129_01523.
  2-Oxoglutarate => L-Glutamate. L-Aspartate + 2-Oxoglutarate <=> Oxaloacetate + L-Glutamate (R00355, EC 2.6.1.1). Catalysed by aspartate aminotransferase: aspC_2 (NCTC12129_01866).

[Compounds on the reference map, across all species]
CO2; Ammonia; L-Glutamate; 2-Oxoglutarate; L-Aspartate; L-Arginine; L-Glutamine; L-Ornithine; Urea; Fumarate; Carbamoyl phosphate; L-Citrulline; N-Acetylornithine; N-Acetyl-L-glutamate; Urea-1-carboxylate; N-Acetyl-L-glutamate 5-semialdehyde; N-(L-Arginino)succinate; N-Acetyl-L-glutamate 5-phosphate; N-Acetyl-L-citrulline; LysW-L-glutamate; LysW-L-glutamyl 5-phosphate; LysW-L-glutamate 5-semialdehyde; LysW-L-ornithine

[Modules complete in this genome]
  Ornithine biosynthesis, glutamate => ornithine (M00028)
  Arginine biosynthesis, ornithine => arginine (M00844)

[Related pathways]
  Citrate cycle (TCA cycle); Pyrimidine metabolism; Alanine, aspartate and glutamate metabolism; Arginine and proline metabolism; D-Amino acid metabolism; Nitrogen metabolism
